KBase model GCF_000147815.2: Glycine, serine and threonine metabolism
Organism: Streptomyces violaceusniger Tu 4113
25 reactions and 59 genes.
The model file names no subsystems; reactions are grouped by the subsystem or pathway that their identifiers have in BiGG, VMH, KEGG or MetaCyc, so a group may be only a fragment of its pathway.

1. ATP:L-aspartate 4-phosphotransferase (rxn00337_c0), EC 2.7.2.4
   ATP + L-Aspartate <-> ADP + 4-Phospho-L-aspartate  (cytosol)
   Genes: STRVI_RS42725
   KEGG R00480

2. L-Aspartate-4-semialdehyde:NADP+ oxidoreductase (phosphorylating) (rxn01643_c0), EC 1.2.1.11
   NADPH + H+ + 4-Phospho-L-aspartate -> NADP + Phosphate + L-Aspartate4-semialdehyde  (cytosol)
   Genes: STRVI_RS42720 and STRVI_RS37220
   KEGG R02291

3. L-Homoserine:NAD+ oxidoreductase (rxn01301_c0), EC 1.1.1.3
   NAD + L-Homoserine <-> NADH + H+ + L-Aspartate4-semialdehyde  (cytosol)
   Genes: STRVI_RS06930
   KEGG R01773

4. L-Homoserine:NADP+ oxidoreductase (rxn01302_c0), EC 1.1.1.3
   NADP + L-Homoserine <-> NADPH + H+ + L-Aspartate4-semialdehyde  (cytosol)
   Genes: STRVI_RS06930
   KEGG R01775

5. ATP:(R)-glycerate 3-phosphotransferase (rxn01102_c0), EC 2.7.1.31
   ATP + Glycerate <-> ADP + H+ + 3-Phosphoglycerate  (cytosol)
   Genes: (STRVI_RS17665 and STRVI_RS23475) or STRVI_RS10990
   KEGG R01514

6. 3-Phospho-D-glycerate:NAD+ 2-oxidoreductase (rxn01101_c0), EC 1.1.1.95
   NAD + 3-Phosphoglycerate <-> NADH + H+ + 3-Phosphonooxypyruvate  (cytosol)
   Genes: STRVI_RS23830 and STRVI_RS23370 and STRVI_RS07920 and STRVI_RS07895 and STRVI_RS15415 and STRVI_RS16740 and STRVI_RS22765 and STRVI_RS22080 and STRVI_RS38415 and STRVI_RS19275 and STRVI_RS16410 and STRVI_RS28565 and STRVI_RS28870 and STRVI_RS25680
   KEGG R01513

7. 3-Phosphoserine:2-oxoglutarate aminotransferase (rxn02914_c0), EC 2.6.1.52
   2-Oxoglutarate + phosphoserine <-> L-Glutamate + 3-Phosphonooxypyruvate  (cytosol)
   Genes: STRVI_RS41115
   KEGG R04173

8. Sarcosine:oxygen oxidoreductase (demethylating) (rxn00433_c0), EC 1.5.3.1
   H2O + O2 + Sarcosine -> H2O2 + Glycine + Formaldehyde  (cytosol)
   Genes: STRVI_RS28390 and STRVI_RS18645 and STRVI_RS28380
   KEGG R00610

9. 5,10-Methylenetetrahydrofolate:glycine hydroxymethyltransferase (rxn00692_c0), EC 2.1.2.1
   H2O + Glycine + 5-10-Methylenetetrahydrofolate <-> L-Serine + Tetrahydrofolate  (cytosol)
   Genes: STRVI_RS40655 and STRVI_RS28395 and STRVI_RS07675 and STRVI_RS06980
   KEGG R00945

10. L-serine ammonia-lyase (rxn00165_c0), EC 4.2.1.13, 4.3.1.17, 4.3.1.19
   L-Serine -> NH3 + Pyruvate  (cytosol)
   Genes: STRVI_RS07670
   KEGG R00220

11. L-serine hydro-lyase [adding 1-C-(indol-3-yl)glycerol 3-phosphate; L-tryptophan and glyceraldehyde-3-phosphate-forming] (rxn01964_c0), EC 4.2.1.20
   L-Serine + Indoleglycerol phosphate -> H2O + L-Tryptophan + Glyceraldehyde3-phosphate  (cytosol)
   Genes: STRVI_RS33235 and STRVI_RS33230
   KEGG R02722

12. S-aminomethyldihydrolipoylprotein:(6S)-tetrahydrofolate aminomethyltransferase (ammonia-forming) (rxn06600_c0), EC 2.1.2.10
   Tetrahydrofolate + S-Aminomethyldihydrolipoylprotein -> NH3 + 5-10-Methylenetetrahydrofolate + Dihydrolipolprotein  (cytosol)
   Genes: STRVI_RS07685 and STRVI_RS07680
   KEGG R04125

13. dihydrolipoylprotein:NAD+ oxidoreductase (rxn06493_c0), EC 1.8.1.4
   NAD + Dihydrolipolprotein <-> NADH + H+ + Lipoylprotein  (cytosol)
   Genes: (STRVI_RS18655 and STRVI_RS40215) or (STRVI_RS26350 and STRVI_RS07680) or STRVI_RS07680
   KEGG R03815

14. glycine:lipoylprotein oxidoreductase (decarboxylating and acceptor-aminomethylating) (rxn06377_c0), EC 1.4.4.2
   Glycine + H+ + Lipoylprotein -> CO2 + S-Aminomethyldihydrolipoylprotein  (cytosol)
   Genes: STRVI_RS26350
   KEGG R03425

15. glycine:oxygen oxidoreductase (deaminating) (rxn00269_c0), EC 1.4.3.19, 1.4.3.2, 1.4.3.3
   H2O + O2 + Glycine -> NH3 + H2O2 + Glyoxalate  (cytosol)
   Genes: STRVI_RS33620
   KEGG R00366

16. L-threonine acetaldehyde-lyase (glycine-forming) (rxn00541_c0), EC 4.1.2.5
   L-Threonine <-> Glycine + Acetaldehyde  (cytosol)
   Genes: STRVI_RS27125 and STRVI_RS20790
   KEGG R00751

17. Aminoacetone:oxygen oxidoreductase(deaminating)(flavin-containing) (rxn01833_c0), EC 1.4.3.21, 1.4.3.4
   H2O + O2 + Aminoacetone -> NH3 + H2O2 + 2-Oxopropanal  (cytosol)
   Genes: STRVI_RS23970 and STRVI_RS10285
   KEGG R02529

18. ATP:L-homoserine O-phosphotransferase (rxn01300_c0), EC 2.7.1.39
   ATP + L-Homoserine <-> ADP + H+ + O-Phospho-L-homoserine  (cytosol)
   Genes: STRVI_RS00310 and STRVI_RS06940
   KEGG R01771

19. O-phospho-L-homoserine phosphate-lyase (adding water;L-threonine-forming) (rxn01069_c0), EC 4.2.3.1, 4.2.99.2
   H2O + O-Phospho-L-homoserine -> Phosphate + L-Threonine  (cytosol)
   Genes: STRVI_RS41315 and STRVI_RS06935 and STRVI_RS34210
   KEGG R01466

20. L-threonine ammonia-lyase (2-oxobutanoate-forming) (rxn00737_c0), EC 4.3.1.19
   L-Threonine -> NH3 + 2-Oxobutyrate  (cytosol)
   Genes: STRVI_RS05000
   KEGG R00996

21. O-phospho-L-serine phosphohydrolase (rxn00420_c0), EC 3.1.3.3
   H2O + phosphoserine -> Phosphate + L-Serine  (cytosol)
   Genes: STRVI_RS03275 or (STRVI_RS02270 and STRVI_RS32170 and STRVI_RS42445)
   KEGG R00582

22. L-cystathionine cysteine-lyase (deaminating; 2-oxobutanoate-forming) (rxn00742_c0), EC 4.4.1.1
   H2O + Cystathionine -> NH3 + L-Cysteine + 2-Oxobutyrate  (cytosol)
   Genes: STRVI_RS04980 and STRVI_RS43455
   KEGG R01001

23. choline dehydrogenase (rxn10770_c0), EC 1.1.1.1
   NAD + Choline <-> NADH + H+ + Betaine aldehyde  (cytosol)
   Genes: STRVI_RS18755 and STRVI_RS20760
   KEGG R08557

24. p-cumic alcohol:NAD+ oxidoreductase (rxn01867_c0), EC 1.2.1.8
   H2O + NAD + Betaine aldehyde -> NADH + 2 H+ + BET  (cytosol)
   Genes: STRVI_RS26565 and STRVI_RS40700 and STRVI_RS12505
   KEGG R02565

25. p-Cumic alcohol:NADP+ oxidoreductase (rxn01868_c0), EC 1.2.1.8
   H2O + NADP + Betaine aldehyde -> NADPH + 2 H+ + BET  (cytosol)
   Genes: STRVI_RS26565 and STRVI_RS40700 and STRVI_RS12505
   KEGG R02566

Genes: STRVI_RS26565, STRVI_RS40700, STRVI_RS12505, STRVI_RS07670, STRVI_RS18655, STRVI_RS40215, STRVI_RS26350, STRVI_RS07680, STRVI_RS42725, STRVI_RS17665, STRVI_RS23475, STRVI_RS10990, STRVI_RS40655, STRVI_RS28395, STRVI_RS07675, STRVI_RS06980, STRVI_RS33620, STRVI_RS28390, STRVI_RS18645, STRVI_RS28380, STRVI_RS23970, STRVI_RS10285, STRVI_RS06930, STRVI_RS42720, STRVI_RS37220, STRVI_RS05000, STRVI_RS00310, STRVI_RS06940, STRVI_RS03275, STRVI_RS02270, STRVI_RS32170, STRVI_RS42445, STRVI_RS41315, STRVI_RS06935, STRVI_RS34210, STRVI_RS23830, STRVI_RS23370, STRVI_RS07920, STRVI_RS07895, STRVI_RS15415, STRVI_RS16740, STRVI_RS22765, STRVI_RS22080, STRVI_RS38415, STRVI_RS19275, STRVI_RS16410, STRVI_RS28565, STRVI_RS28870, STRVI_RS25680, STRVI_RS07685, STRVI_RS04980, STRVI_RS43455, STRVI_RS27125, STRVI_RS20790, STRVI_RS18755, STRVI_RS20760, STRVI_RS33235, STRVI_RS33230, STRVI_RS41115